Pathway: Teichoic acid biosynthesis - Candidatus Symbiobacter mobilis
KEGG pathway cbx00552
Organism: Candidatus Symbiobacter mobilis (Prokaryotes > Bacteria > Betaproteobacteria > Symbiobacter)
Projected from a reference pathway through KEGG orthologs, so not all of it need apply to this organism.
Class: Metabolism > Glycan biosynthesis and metabolism

## Reactions
di-trans,poly-cis-Undecaprenyl diphosphate => di-trans,poly-cis-Undecaprenyl phosphate. di-trans,poly-cis-Undecaprenyl diphosphate + H2O <=> di-trans,poly-cis-Undecaprenyl phosphate + Orthophosphate (R05627, EC 3.6.1.27). Catalysed by undecaprenyl-diphosphatase: bacA (Cenrod_0445).
N-Acetyl-alpha-D-glucosaminyl-diphospho-ditrans,octacis-undecaprenol + UDP-N-acetyl-D-mannosamine => N-Acetyl-beta-D-mannosaminyl-(1->4)-N-acetyl-alpha-D-glucosaminyl-diphospho-ditrans,octacis-undecaprenol. UDP-N-acetyl-D-mannosamine + N-Acetyl-alpha-D-glucosaminyl-diphospho-ditrans,octacis-undecaprenol <=> N-Acetyl-beta-D-mannosaminyl-(1->4)-N-acetyl-alpha-D-glucosaminyl-diphospho-ditrans,octacis-undecaprenol + UDP (R06129, EC 2.4.1.187). Catalysed by N-acetylglucosaminyldiphosphoundecaprenol N-acetyl-beta-D-mannosaminyltransferase: rffM (Cenrod_1356).
UDP-N-acetyl-alpha-D-glucosamine => UDP-2-acetamido-4-dehydro-2,6-dideoxyglucose. UDP-N-acetyl-alpha-D-glucosamine <=> UDP-2-acetamido-4-dehydro-2,6-dideoxyglucose + H2O (R10266, EC 4.2.1.135). Catalysed by UDP-N-acetylglucosamine 4,6-dehydratase: Cenrod_1797.
